Tetrahydrofolate biosynthesis II

Organism: Oryza punctata
Source: Plant Reactome R-OPU-1119523; GO: tetrahydrofolate biosynthetic process (GO:0046654)

Inferred computationally, by protein orthology, from the curated rice pathway; names of forms and residue numbers follow that pathway's proteins.

Parent pathway: Cofactor biosyntheses

Steps, following the curated links (steps without a link are placed after those that make their inputs):

(1) dihydroneopterin aldolase
Equation: dihydroneopterin → glycolaldehyde + 6-hydroxymethyl-dihydropterin
Location: cytosol
Catalyst: dihydroneopterin aldolase, dihydroneopterin aldolase activity (EC 4.1.2.25)
Where:
  dihydroneopterin = 7,8-dihydroneopterin
  dihydroneopterin aldolase = any of OPUNC08G21290, OPUNC06G03460
Next: step 2

(2) 2-amino-4-hydroxy-6-hydroxymethyldihydropteridine pyrophosphokinase
Equation: 6-hydroxymethyl-dihydropterin + ATP → 2-amino-4-hydroxy-6-hydroxymethyl-7,8-dihydropteridine diphosphate + AMP
Location: cytosol
Catalyst: OPUNC07G20990, 2-amino-4-hydroxy-6-hydroxymethyldihydropteridine diphosphokinase activity (EC 2.7.6.3)
Where:
  2-amino-4-hydroxy-6-hydroxymethyl-7,8-dihydropteridine diphosphate = (2-amino-4-hydroxy-7,8-dihydropteridin-6-yl)methyl trihydrogen diphosphate
Next: step 3

(3) Dihydropteroate synthase
Equation: ABENZ + 2-amino-4-hydroxy-6-hydroxymethyl-7,8-dihydropteridine diphosphate → 7,8-dihydropteroate + PPi
Location: cytosol
Catalyst: dihydropteroate synthase, dihydropteroate synthase activity (EC 2.5.1.15)
Where:
  ABENZ = 4-aminobenzoic acid
  7,8-dihydropteroate = 7,8-dihydropteroic acid
  dihydropteroate synthase = any of OPUNC07G20990, OPUNC10G12870

(4) dihydrofolate reductase
Equation: DHF + NADPH + H+ → NADP+ + THF
Location: cytosol
Catalyst: dihydrofolate reductase, dihydrofolate reductase activity (EC 1.5.1.3)
Where:
  DHF = dihydrofolate(2-)
  THF = (6S)-5,6,7,8-tetrahydrofolate(2-)
  dihydrofolate reductase = any of OPUNC12G09750, OPUNC11G11520
Next: step 6, step 5
Leads on, in another pathway, to: Glycine hydroxymethyltransferase (in Glycine biosynthesis I); Glycine hydroxymethyltransferase II (in Folate polyglutamylation I)

(5) tetrahydrofolate synthase
Equation: ATP + L-Glu + THF → ADP + Pi + THF-L-glutamate
Location: cytosol
Catalyst: tetrahydrofolate synthase, tetrahydrofolylpolyglutamate synthase activity (EC 6.3.2.17)
Where:
  L-Glu = L-glutamate(1-)
  THF-L-glutamate = 5,6,7,8-tetrahydrofolyl-L-glutamic acid
  tetrahydrofolate synthase = any of OPUNC10G13430, Homologues of folylpolyglutamate synthase (LOC_OS03G02030.1)
  Homologues of folylpolyglutamate synthase (LOC_OS03G02030.1) = any of OPUNC03G00790, OPUNC07G09400

(6) folylpolyglutamate synthetase
Equation: ATP + a tetrahydrofolate polyglutamate + L-Glu → ADP + Pi + a tetrahydrofolate polyglutamate
Location: cytosol
Catalyst: tetrahydrofolate synthase, tetrahydrofolylpolyglutamate synthase activity (EC 6.3.2.17)
Follows, from another pathway: Glycine hydroxymethyltransferase (in Glycine biosynthesis I)

(7) an N10-formyl-tetrahydrofolate+ADP+phosphate->a tetrahydrofolate polyglutamate+ATP+formate
Equation: an N10-formyl-tetrahydrofolate + ADP + Pi → a tetrahydrofolate polyglutamate + ATP + HCOOH
Location: cytosol
Catalyst: OPUNC09G10650
Where:
  HCOOH = formate

Participating genes (10): OPUNC03G00790, OPUNC06G03460, OPUNC07G09400, OPUNC07G20990, OPUNC08G21290, OPUNC09G10650, OPUNC10G12870, OPUNC10G13430, OPUNC11G11520, OPUNC12G09750